# Predicted complex C1orf115-CCSER1-SMYD2
Organism: Homo sapiens
Complex Portal accession: CPX-15322

Components:
1. CCSER1 (Serine-rich coiled-coil domain-containing protein 1, UniProt Q9C0I3)
2. C1orf115 (Required for drug-induced death protein 1, UniProt Q9H7X2)
3. SMYD2 (N-lysine methyltransferase SMYD2, UniProt Q9NRG4)

hu.MAP: huMAP3_01919.1
Evidence: machine learning method evidence used in automatic assertion (ECO:0008004)